Organism: Rattus norvegicus (translated from human by orthology)

Regulation collected from pathway and interaction resources:
- A6KJN4 acts on [this gene product] [Cellinker; PMID 32589946]
- Igsf3 acts on [this gene product] [Cellinker; PMID 32589946]
- A0A0G2JSI8 regulates transcription of [this gene product] [HTRIdb; PMID 20610535]
- A6IUK8 regulates transcription of [this gene product] [HTRIdb; PMID 21245298]
- Binding partners, no direction known: A0A8I5ZZU3 [HINT, HPRD, IntAct; PMID 11087758, 11278880, 23091066, 23289620, 30833792, 35271311, 26686862]; Cd151 [HINT, HPRD; PMID 11278880, 23091066]; Cd81 [HINT, HPRD; PMID 11087758, 11278880, 19587294, 23091066, 30024968, 35271311]

Target: Ptgfrn
Identifier: F1M790